# Amino acid metabolism > degradation > branched-chain amino acid > branched-chain alpha-keto acid dehydrogenase complex > lipoamide acyltransferase component E2

Organism: Setaria viridis
Source: MapMan bin assignment (PLAZA 5.0)

Genes assigned to this bin (1):
- LOC117857825 (lipoamide acyltransferase component of branched-chain alpha-keto acid dehydrogenase complex, mitochondrial)

Identifier: 4.2.7.2.2
Parent bin: Amino acid metabolism > degradation > branched-chain amino acid > branched-chain alpha-keto acid dehydrogenase complex
